Purine nucleoside salvage in Nitrosomonas ureae

Class: Purine metabolism. Proteins placed by automatic annotation (unreviewed entries).

Member: purine-nucleoside phosphorylase (EC 2.4.2.1). Genes: SAMN05216406_10281 (A0A1H2DPE4)
  a purine D-ribonucleoside + phosphate = a purine nucleobase + alpha-D-ribose 1-phosphate [RHEA:19805]
